# Lancl2
Organism: Mus musculus (translated from human by orthology)
Identifier: Q9JJK2
Protein name: LanC-like protein 2

Regulation collected from pathway and interaction resources:
1. Ar (Androgen receptor) regulates transcription of Lancl2 [HTRIdb; PMID 20610535]
2. Binding partners, no direction known: Appbp2 [HuRI, IntAct; PMID 25416956, 32296183]